One subsystem of AGORA2 Lachnospiraceae nov ERR1204064, a genome-scale metabolic model of Lachnospiraceae nov ERR1204064, version 2.01: 4 reactions and 3 genes.
Reactions are grouped by the subsystem they have in other AGORA2 strains.

1. N-acetylglutamate synthase, EC 2.3.1.1
   Acetyl-CoA + L-glutamate -> N-acetyl-L-glutamate(2-) + CoA + H+  (cytoplasm)
   Genes: ERR1204064.contigs.RAST.CDS.3044
   MetaNetX MNXR30582

2. N-acetyl-g-glutamyl-phosphate reductase, EC 1.2.1.38
   2-acetamido-5-oxopentanoate + NADP+ + phosphate <-> N-acetyl-L-gamma-glutamyl phosphate(3-) + H+ + NADPH  (cytoplasm)
   Genes: ERR1204064.contigs.RAST.CDS.3042
   MetaNetX MNXR571

3. L-Glutamate 5-Semialdehyde Dehydratase (Spontaneous)
   L-Glutamate 5-semialdehyde -> 1-Pyrroline-5-carboxylate + H2O + H+  (cytoplasm)
   Rhea 28237; KEGG R03314; MetaNetX MNXR99897

4. ornithine carbamoyltransferase, EC 2.1.3.3
   Carbamoyl phosphate + Ornithine <-> L-citrulline + H+ + phosphate  (cytoplasm)
   Genes: ERR1204064.contigs.RAST.CDS.2355
   MetaNetX MNXR51003

Subsystem: Urea cycle